L-methionine biosynthesis via de novo pathway in Flavobacterium franklandianum

Class: Amino-acid biosynthesis. Proteins placed by automatic annotation (unreviewed entries).

Sub-pathway: L-homocysteine from O-succinyl-L-homoserine
Step 1 of 1. Genes: metZ (FNW17_09040, A0A553CL11)
  O-succinyl-L-homoserine + hydrogen sulfide = L-homocysteine + succinate [RHEA:27826]

Sub-pathway: L-homoserine from L-aspartate
Step 1 of 3: aspartate kinase (EC 2.7.2.4). Genes: FNW17_01965 (A0A553CTX2)
  L-aspartate + ATP = 4-phospho-L-aspartate + ADP [RHEA:23776]
Step 1 of 3: aspartate kinase (EC 2.7.2.4); homoserine dehydrogenase (EC 1.1.1.3). Genes: thrA (FNW17_09030, A0A553CKQ3), thrA (FNW17_06030, A0A553CP37)
  L-aspartate + ATP = 4-phospho-L-aspartate + ADP [RHEA:23776]
  L-homoserine + NAD(+) = L-aspartate 4-semialdehyde + NADH + H(+) [RHEA:15757]
  L-homoserine + NADP(+) = L-aspartate 4-semialdehyde + NADPH + H(+) [RHEA:15761]
Step 2 of 3: aspartate-semialdehyde dehydrogenase (EC 1.2.1.11). Genes: asd (FNW17_01695, A0A553CTT8)
  L-aspartate 4-semialdehyde + phosphate + NADP(+) = 4-phospho-L-aspartate + NADPH + H(+) [RHEA:24284]

Sub-pathway: L-methionine from L-homocysteine (MetE route)
Step 1 of 1: 5-methyltetrahydropteroyltriglutamate--homocysteine S-methyltransferase (EC 2.1.1.14). Genes: metE (FNW17_02440, A0A553CUC3)
  5-methyltetrahydropteroyltri-L-glutamate + L-homocysteine = tetrahydropteroyltri-L-glutamate + L-methionine [RHEA:21196]

Sub-pathway: L-methionine from L-homocysteine (MetH route)
Step 1 of 1: methionine synthase (EC 2.1.1.13). Genes: metH (FNW17_09115, A0A553CKU5)
  (6S)-5-methyl-5,6,7,8-tetrahydrofolate + L-homocysteine = (6S)-5,6,7,8-tetrahydrofolate + L-methionine [RHEA:11172]
